Organism: Tetrahymena thermophila SB210. Proteins placed by automatic annotation (unreviewed entries).

Sub-pathway: (S)-malate from isocitrate
Step 2 of 2: malate synthase (EC 2.3.3.9). Genes: TTHERM_00878160 (Q23H25)
  glyoxylate + acetyl-CoA + H2O = (S)-malate + CoA + H(+) [RHEA:18181]

Pathway: glyoxylate cycle (carbohydrate metabolism) in Tetrahymena thermophila SB210.
